UDP-N-acetyl-alpha-D-glucosamine biosynthesis in Anser cygnoides

Class: Nucleotide-sugar biosynthesis. Proteins placed by automatic annotation (unreviewed entries).

Sub-pathway: N-acetyl-alpha-D-glucosamine 1-phosphate from alpha-D-glucosamine 6-phosphate (route I)
Step 1 of 2: glucosamine-phosphate N-acetyltransferase (EC 2.3.1.4). Genes: GNPNAT1 (A0A8B9D6A6)
  D-glucosamine 6-phosphate + acetyl-CoA = N-acetyl-D-glucosamine 6-phosphate + CoA + H(+) [RHEA:10292]
Step 2 of 2: phosphoacetylglucosamine mutase (EC 5.4.2.3). Genes: PGM3 (A0A8B9IHN6)
  N-acetyl-alpha-D-glucosamine 1-phosphate = N-acetyl-D-glucosamine 6-phosphate [RHEA:23804]

Sub-pathway: alpha-D-glucosamine 6-phosphate from D-fructose 6-phosphate
Step 1 of 1: glutamine--fructose-6-phosphate transaminase (isomerizing) (EC 2.6.1.16). Genes: ENSACDG00005001006.1 (A0A8B9D3B3), GFPT1 (A0A8B9EMM5)
  D-fructose 6-phosphate + L-glutamine = D-glucosamine 6-phosphate + L-glutamate [RHEA:13237]
